ADP-L-glycero-beta-D-manno-heptose biosynthesis in Ferrovum myxofaciens

Class: Nucleotide-sugar biosynthesis. Proteins placed by automatic annotation (unreviewed entries).

Sub-pathway: ADP-L-glycero-beta-D-manno-heptose from D-glycero-beta-D-manno-heptose 7-phosphate
Step 4 of 4: ADP-glyceromanno-heptose 6-epimerase (EC 5.1.3.20). Genes: hldD (FEMY_04960, A0A8F3E3G0)
  ADP-D-glycero-beta-D-manno-heptose = ADP-L-glycero-beta-D-manno-heptose [RHEA:17577]
